Ascorbate and aldarate metabolism - Burkholderia thailandensis E254
KEGG pathway bthe00053
Organism: Burkholderia thailandensis E254 (Prokaryotes > Bacteria > Betaproteobacteria > Burkholderia)
Derived from the reference map by orthology, which does not show that the pathway is active here.
Class: Metabolism > Carbohydrate metabolism

## Reactions
  UDP-glucose => UDP-glucuronate. UDP-glucose + H2O + 2 NAD+ <=> UDP-glucuronate + 2 NADH + 2 H+ (R00286, EC 1.1.1.22). Catalysed by UDPglucose 6-dehydrogenase: BTN_5326, BTN_73.
  D-Glucuronolactone <=> D-Glucarate. D-Glucuronolactone + NAD+ + 2 H2O <=> D-Glucarate + NADH + H+ (R02957, EC 1.2.1.3). Catalysed by aldehyde dehydrogenase (NAD+): BTN_1887, BTN_2816.
  D-Glucarate <=> 5-Dehydro-4-deoxy-D-glucarate. D-Glucarate <=> 5-Dehydro-4-deoxy-D-glucarate + H2O (R02752, EC 4.2.1.40). Catalysed by glucarate dehydratase: gudD (BTN_1206).
  5-Dehydro-4-deoxy-D-glucarate <=> 2,5-Dioxopentanoate. 5-Dehydro-4-deoxy-D-glucarate <=> 2,5-Dioxopentanoate + H2O + CO2 (R02279, EC 4.2.1.41). Catalysed by 5-dehydro-4-deoxyglucarate dehydratase: kdgD (BTN_1202).
  2,5-Dioxopentanoate <=> 2-Oxoglutarate. 2,5-Dioxopentanoate + NADP+ + H2O <=> 2-Oxoglutarate + NADPH + H+ (R00264, EC 1.2.1.26, 1.2.1.3). Catalysed by aldehyde dehydrogenase (NAD+): BTN_1887, BTN_2816; 2,5-dioxopentanoate dehydrogenase: BTN_1203, BTN_4044, BTN_4476, BTN_4821.
  5-Dehydro-4-deoxy-D-glucarate <=> 2-Hydroxy-3-oxopropanoate + Pyruvate. 5-Dehydro-4-deoxy-D-glucarate <=> Pyruvate + 2-Hydroxy-3-oxopropanoate (R02754, EC 4.1.2.20). Catalysed by 2-dehydro-3-deoxyglucarate aldolase: BTN_1158.
  2-Hydroxy-3-oxopropanoate + Pyruvate <=> 2-Dehydro-3-deoxy-D-glucarate (R03277, EC 4.1.2.20). Catalysed by 2-dehydro-3-deoxyglucarate aldolase: BTN_1158.
  D-Glucarate <=> 2-Dehydro-3-deoxy-D-glucarate. D-Glucarate <=> 2-Dehydro-3-deoxy-D-glucarate + H2O (R08056, EC 4.2.1.40). Catalysed by glucarate dehydratase: gudD.
  2-Dehydro-3-deoxy-L-arabinonate <=> 2,5-Dioxopentanoate. 2-Dehydro-3-deoxy-L-arabinonate <=> 2,5-Dioxopentanoate + H2O (R02278, EC 4.2.1.43). Catalysed by 2-keto-3-deoxy-L-arabinonate dehydratase: araD (BTN_4043).
  D-Galacturonate => D-Galactaro-1,5-lactone. D-Galacturonate + NAD+ <=> D-Galactaro-1,5-lactone + NADH + H+ (R10841, EC 1.1.1.203). Catalysed by uronate dehydrogenase: BTN_1208.
  D-Galactaro-1,5-lactone <=> D-Galactaro-1,4-lactone (R10846, EC 5.4.1.4). Catalysed by D-galactarolactone isomerase: BTN_3882.
  L-Arabinose <=> L-Arabinono-1,4-lactone. L-Arabinose + NAD+ <=> L-Arabinono-1,4-lactone + NADH + H+ (R01757, EC 1.1.1.376). Catalysed by L-arabinose 1-dehydrogenase: BTN_4042.
  L-Arabinono-1,4-lactone <=> L-Arabinonate. L-Arabinono-1,4-lactone + H2O <=> L-Arabinonate (R02526, EC 3.1.1.15). Catalysed by L-arabinonolactonase: BTN_4038.
  L-Arabinonate <=> 2-Dehydro-3-deoxy-L-arabinonate. L-Arabinonate <=> 2-Dehydro-3-deoxy-L-arabinonate + H2O (R02522, EC 4.2.1.25). Catalysed by L-arabonate dehydrase: BTN_4045.
  D-Galactarate <=> 5-Dehydro-4-deoxy-D-glucarate. D-Galactarate <=> 5-Dehydro-4-deoxy-D-glucarate + H2O (R05608, EC 4.2.1.42). Catalysed by galactarate dehydratase: garD (BTN_1207).
  L-Arabinose <=> L-Arabinono-1,4-lactone. L-Arabinose + NADP+ <=> L-Arabinono-1,4-lactone + NADPH + H+ (R10787, EC 1.1.1.376). Catalysed by L-arabinose 1-dehydrogenase: BTN_4042.

## Compounds on the reference map, across all species
Pyruvate; 2-Oxoglutarate; UDP-glucose; Ascorbate; GDP-mannose; myo-Inositol; UDP-glucuronate; D-Glucuronate; D-Arabinose; D-Xylulose 5-phosphate; L-Arabinose; D-Galacturonate; 2,5-Dioxopentanoate; L-Arabinonate; D-Tagaturonate; UDP-D-galacturonate; 3-Dehydro-L-gulonate; D-Arabinono-1,4-lactone; 5-Dehydro-4-deoxy-D-glucarate; 2-Dehydro-3-deoxy-L-arabinonate; L-Gulonate; D-Glucarate; D-Arabinonate; D-Galactarate; L-Gulono-1,4-lactone; Monodehydroascorbate; L-Ribulose 5-phosphate; L-Arabinono-1,4-lactone; L-Galactono-1,4-lactone; 2-Hydroxy-3-oxopropanoate; Threonate; L-Galactose; GDP-L-galactose; D-Glucuronolactone; beta-D-Glucuronoside; 3-Dehydro-L-threonate; L-xylo-Hexulonolactone; L-Xylulose 5-phosphate; 2-Dehydro-3-deoxy-D-xylonate; 2-Dehydro-3-deoxy-D-glucarate; 1-Phospho-alpha-D-galacturonate; (4R,5S)-4,5,6-Trihydroxy-2,3-dioxohexanoate; D-Glucuronate 1-phosphate; L-Xylonate; L-Lyxonate; Dehydroascorbate; Dehydro-D-arabinono-1,4-lactone; 3-Dehydro-L-gulonate 6-phosphate; L-Gulose; L-Gulose 1-phosphate; GDP-L-gulose; beta-L-Galactose 1-phosphate; L-Galactonate; L-Ascorbate 6-phosphate; D-Galactaro-1,5-lactone; D-Galactaro-1,4-lactone; L-Galactono-1,5-lactone

## Related pathways
  Citrate cycle (TCA cycle); Pentose and glucuronate interconversions; Fructose and mannose metabolism; Amino sugar and nucleotide sugar metabolism; Glyoxylate and dicarboxylate metabolism
